Hydrogen sulfide biosynthesis in Saccharomonospora piscinae

Class: Sulfur metabolism. Proteins placed by automatic annotation (unreviewed entries).

Sub-pathway: sulfite from sulfate
Step 2 of 3: adenylyl-sulfate kinase (EC 2.7.1.25). Genes: cysC (B1813_01390, A0A1V9ACX0)
  adenosine 5'-phosphosulfate + ATP = 3'-phosphoadenylyl sulfate + ADP + H(+) [RHEA:24152]
